CTP biosynthesis via salvage pathway in Haloferax marisrubri

Class: Pyrimidine metabolism. Proteins placed by automatic annotation (unreviewed entries).

Sub-pathway: CTP from cytidine
Step 1 of 3: uridine/cytidine kinase (EC 2.7.1.48). Genes: udk (AUR65_004990, A0A2P4NTJ9)
  uridine + ATP = UMP + ADP + H(+) [RHEA:16825]
  cytidine + ATP = CMP + ADP + H(+) [RHEA:24674]
